Glycerolipid metabolism - Gottfriedia acidiceleris
KEGG pathway gaj00561
Organism: Gottfriedia acidiceleris (Prokaryotes > Bacteria > Bacilli > Gottfriedia)
Derived from the reference map by orthology, which does not show that the pathway is active here.
Class: Metabolism > Lipid metabolism

## Acylglycerol degradation (module M00098, partly present)
(1) Triacylglycerol => 1,2-Diacyl-sn-glycerol. Triacylglycerol + H2O <=> 1,2-Diacyl-sn-glycerol + Fatty acid (R02250, EC 3.1.1.3). Catalysed by triacylglycerol lipase: MY490_03530.
(2) 1,2-Diacyl-sn-glycerol => 1-Acylglycerol. 1,2-Diacyl-sn-glycerol + H2O <=> 1-Acylglycerol + Fatty acid (R02687, EC 3.1.1.3). Catalysed by triacylglycerol lipase: MY490_03530.
(3) 1-Acylglycerol => Glycerol. Reaction R01351. No gene is listed for this step.

## Further reactions
* 1-Acyl-sn-glycerol 3-phosphate => Phosphatidate. Phosphatidate + CoA <=> 1-Acyl-sn-glycerol 3-phosphate + Acyl-CoA (R02241, EC 2.3.1.51). Catalysed by 1-acyl-sn-glycerol-3-phosphate acyltransferase: MY490_09610.
* Glycerol => sn-Glycerol 3-phosphate. ATP + Glycerol <=> ADP + sn-Glycerol 3-phosphate (R00847, EC 2.7.1.30). Catalysed by glycerol kinase: glpK (MY490_18280).
* Acyl phosphate + sn-Glycerol 3-phosphate => 1-Acyl-sn-glycerol 3-phosphate. Acyl phosphate + sn-Glycerol 3-phosphate <=> 1-Acyl-sn-glycerol 3-phosphate + Orthophosphate (R12241, EC 2.3.1.275). Catalysed by acyl phosphate:glycerol-3-phosphate acyltransferase: plsY (MY490_12975).
* 1,2-Diacyl-sn-glycerol => Phosphatidate. ATP + 1,2-Diacyl-sn-glycerol <=> ADP + Phosphatidate (R02240, EC 2.7.1.107). Catalysed by diacylglycerol kinase (ATP): MY490_01730.
* 1,2-Diacyl-sn-glycerol => 3-D-Glucosyl-1,2-diacylglycerol. UDP-glucose + 1,2-Diacyl-sn-glycerol <=> UDP + 3-D-Glucosyl-1,2-diacylglycerol (R02689, EC 2.4.1.315). Catalysed by processive 1,2-diacylglycerol beta-glucosyltransferase: MY490_11850.
* 3-D-Glucosyl-1,2-diacylglycerol => Diglucosyldiacylglycerol. 3-D-Glucosyl-1,2-diacylglycerol + UDP-glucose <=> Diglucosyldiacylglycerol + UDP (R04377, EC 2.4.1.315). Catalysed by processive 1,2-diacylglycerol beta-glucosyltransferase: MY490_11850.
* Diglucosyldiacylglycerol => Glycerophosphoglycoglycerolipid. Phosphatidylglycerol + Diglucosyldiacylglycerol <=> 1,2-Diacyl-sn-glycerol + Glycerophosphoglycoglycerolipid (R05081, EC 2.7.8.20). Catalysed by lipoteichoic acid synthase: MY490_03210, MY490_07540.
* Digalactosyl-diacylglycerol => 1,2-Diacyl-3-beta-D-galactosyl-sn-glycerol. Digalactosyl-diacylglycerol + H2O <=> 1,2-Diacyl-3-beta-D-galactosyl-sn-glycerol + D-Galactose (R04470, EC 3.2.1.22). Catalysed by alpha-galactosidase: MY490_09540.
* alpha-Kojibiosyldiacylglycerol => Glycerophosphoglycoglycerolipid. Phosphatidylglycerol + alpha-Kojibiosyldiacylglycerol <=> 1,2-Diacyl-sn-glycerol + Glycerophosphoglycoglycerolipid (R10849, EC 2.7.8.20). Catalysed by lipoteichoic acid synthase: MY490_03210, MY490_07540.
* D-Glyceraldehyde <=> D-Glycerate. D-Glyceraldehyde + NAD+ + H2O <=> D-Glycerate + NADH + H+ (R01752, EC 1.2.1.3). Catalysed by aldehyde dehydrogenase (NAD+): MY490_05120, MY490_15950.
* D-Glycerate => 2-Phospho-D-glycerate. D-Glycerate + ATP <=> 2-Phospho-D-glycerate + ADP (R08572, EC 2.7.1.165). Catalysed by glycerate 2-kinase: MY490_18790.
* Acyl-[acyl-carrier protein] => Acyl phosphate. Acyl-[acyl-carrier protein] + Orthophosphate <=> Acyl phosphate + Acyl-carrier protein (R12240, EC 2.3.1.274). Catalysed by phosphate acyltransferase: plsX (MY490_14710).
